Lipid IV(A) biosynthesis in Brucella rhizosphaerae

Class: Glycolipid biosynthesis. Proteins placed by automatic annotation (unreviewed entries).

Sub-pathway: lipid IV(A) from (3R)-3-hydroxytetradecanoyl-[acyl-carrier-protein] and UDP-N-acetyl-alpha-D-glucosamine
Step 1 of 6: acyl-[acyl-carrier-protein]--UDP-N-acetylglucosamine O-acyltransferase (EC 2.3.1.129). Genes: lpxA (CEV32_0643, A0A256FIX3)
  a (3R)-hydroxyacyl-[ACP] + UDP-N-acetyl-alpha-D-glucosamine = a UDP-3-O-[(3R)-3-hydroxyacyl]-N-acetyl-alpha-D-glucosamine + holo-[ACP] [RHEA:67812]
Step 2 of 6: UDP-3-O-acyl-N-acetylglucosamine deacetylase (EC 3.5.1.108). Genes: lpxC (CEV32_0925, A0A256FE74)
  a UDP-3-O-[(3R)-3-hydroxyacyl]-N-acetyl-alpha-D-glucosamine + H2O = a UDP-3-O-[(3R)-3-hydroxyacyl]-alpha-D-glucosamine + acetate [RHEA:67816]
Step 6 of 6: tetraacyldisaccharide 4'-kinase (EC 2.7.1.130). Genes: lpxK (CEV32_3254, A0A256FUG0)
  a lipid A disaccharide + ATP = a lipid IVA + ADP + H(+) [RHEA:67840]
